A KEGG organism pathway
Organism: Chryseobacterium gallinarum (Prokaryotes > Bacteria > Bacteroidota > Chryseobacterium)
The steps and any description are KEGG's general ones. This genome's genes are matched to them by orthology.

Reaction sequence 1:
1. Chorismate => Anthranilate. Chorismate + Ammonia <=> Anthranilate + Pyruvate + H2O (R00985, EC 4.1.3.27). Catalysed by anthranilate synthase component I: OK18_14795; anthranilate synthase component II: OK18_14790. Alternatively: Chorismate + L-Glutamine <=> Anthranilate + Pyruvate + L-Glutamate (R00986, EC 4.1.3.27). Catalysed by anthranilate synthase component I: OK18_14795; anthranilate synthase component II: OK18_14790.
2. Anthranilate <=> N-(5-Phospho-D-ribosyl)anthranilate. N-(5-Phospho-D-ribosyl)anthranilate + Diphosphate <=> Anthranilate + 5-Phospho-alpha-D-ribose 1-diphosphate (R01073, EC 2.4.2.18). Catalysed by anthranilate phosphoribosyltransferase: OK18_14785.
3. N-(5-Phospho-D-ribosyl)anthranilate <=> 1-(2-Carboxyphenylamino)-1-deoxy-D-ribulose 5-phosphate (R03509, EC 5.3.1.24). Catalysed by phosphoribosylanthranilate isomerase: OK18_14775.
4. 1-(2-Carboxyphenylamino)-1-deoxy-D-ribulose 5-phosphate <=> Indoleglycerol phosphate. 1-(2-Carboxyphenylamino)-1-deoxy-D-ribulose 5-phosphate <=> Indoleglycerol phosphate + CO2 + H2O (R03508, EC 4.1.1.48). Catalysed by indole-3-glycerol phosphate synthase: OK18_14780.
5. Indoleglycerol phosphate <=> L-Tryptophan. L-Serine + Indoleglycerol phosphate <=> L-Tryptophan + D-Glyceraldehyde 3-phosphate + H2O (R02722, EC 4.2.1.20). Catalysed by tryptophan synthase alpha chain: OK18_14755; tryptophan synthase beta chain: OK18_14760.

Reaction sequence 2 (genes listed for only part of it):
1. Phosphoenolpyruvate + D-Erythrose 4-phosphate => 2-Dehydro-3-deoxy-D-arabino-heptonate 7-phosphate. Reaction R01826. No gene is listed for this step.
2. 2-Dehydro-3-deoxy-D-arabino-heptonate 7-phosphate => 3-Dehydroquinate. 2-Dehydro-3-deoxy-D-arabino-heptonate 7-phosphate <=> 3-Dehydroquinate + Orthophosphate (R03083, EC 4.2.3.4). Catalysed by 3-dehydroquinate synthase: OK18_17575.
3. 3-Dehydroquinate <=> 3-Dehydroshikimate. 3-Dehydroquinate <=> 3-Dehydroshikimate + H2O (R03084, EC 4.2.1.10). Catalysed by 3-dehydroquinate dehydratase II: OK18_09680.
4. 3-Dehydroshikimate <=> Shikimate. Reaction R02413. No gene is listed for this step.
5. Shikimate => Shikimate 3-phosphate. ATP + Shikimate <=> ADP + Shikimate 3-phosphate (R02412, EC 2.7.1.71). Catalysed by shikimate kinase: OK18_12155.
6. Shikimate 3-phosphate <=> 5-O-(1-Carboxyvinyl)-3-phosphoshikimate. Phosphoenolpyruvate + Shikimate 3-phosphate <=> Orthophosphate + 5-O-(1-Carboxyvinyl)-3-phosphoshikimate (R03460, EC 2.5.1.19). Catalysed by 3-phosphoshikimate 1-carboxyvinyltransferase: OK18_05900.
7. 5-O-(1-Carboxyvinyl)-3-phosphoshikimate => Chorismate. 5-O-(1-Carboxyvinyl)-3-phosphoshikimate <=> Chorismate + Orthophosphate (R01714, EC 4.2.3.5). Catalysed by chorismate synthase: OK18_03595.

Reaction sequence 3:
1. Chorismate <=> Prephenate (R01715, EC 5.4.99.5). Catalysed by chorismate mutase: OK18_16515.
2. Prephenate => Phenylpyruvate. Prephenate <=> Phenylpyruvate + H2O + CO2 (R01373, EC 4.2.1.51). Catalysed by prephenate dehydratase: OK18_15045.
3. Phenylpyruvate <=> L-Phenylalanine. L-Phenylalanine + 2-Oxoglutarate <=> Phenylpyruvate + L-Glutamate (R00694, EC 2.6.1.1, 2.6.1.9). Catalysed by aspartate aminotransferase: OK18_03310, OK18_16665, OK18_18335; histidinol-phosphate aminotransferase: OK18_17755.

Reaction sequence 4:
1. Chorismate <=> Prephenate. Reaction R01715 (OK18_16515), as in step 1 of reaction sequence 3.
2. Prephenate <=> 3-(4-Hydroxyphenyl)pyruvate. Prephenate + NAD+ <=> 3-(4-Hydroxyphenyl)pyruvate + CO2 + NADH + H+ (R01728, EC 1.3.1.12). Catalysed by prephenate dehydrogenase: OK18_13830.
3. 3-(4-Hydroxyphenyl)pyruvate <=> L-Tyrosine. L-Tyrosine + 2-Oxoglutarate <=> 3-(4-Hydroxyphenyl)pyruvate + L-Glutamate (R00734, EC 2.6.1.1, 2.6.1.9). Catalysed by aspartate aminotransferase: OK18_03310, OK18_16665, OK18_18335; histidinol-phosphate aminotransferase: OK18_17755.

Further reactions:
L-Arogenate => L-Phenylalanine. L-Arogenate <=> L-Phenylalanine + H2O + CO2 (R00691, EC 4.2.1.51). Catalysed by prephenate dehydratase: OK18_15045.
Indoleglycerol phosphate <=> Indole. Indoleglycerol phosphate <=> Indole + D-Glyceraldehyde 3-phosphate (R02340, EC 4.2.1.20). Catalysed by tryptophan synthase alpha chain: OK18_14755; tryptophan synthase beta chain: OK18_14760.
Indole => L-Tryptophan. L-Serine + Indole <=> L-Tryptophan + H2O (R00674, EC 4.2.1.20). Catalysed by tryptophan synthase alpha chain: OK18_14755; tryptophan synthase beta chain: OK18_14760.

Compounds on the reference map, across all species:
Phosphoenolpyruvate; L-Tryptophan; L-Phenylalanine; L-Tyrosine; Anthranilate; 5-Phospho-alpha-D-ribose 1-diphosphate; Phenylpyruvate; 3,4-Dihydroxybenzoate; Chorismate; Prephenate; D-Erythrose 4-phosphate; Quinate; D-Fructose 1,6-bisphosphate; L-Aspartate 4-semialdehyde; Indole; Shikimate; 3-Hydroxybenzoate; L-Arogenate; 3-Dehydroquinate; D-Fructose 1-phosphate; 3-(4-Hydroxyphenyl)pyruvate; 5-O-(1-Carboxyvinyl)-3-phosphoshikimate; 1-(2-Carboxyphenylamino)-1-deoxy-D-ribulose 5-phosphate; 3-Dehydroshikimate; Shikimate 3-phosphate; Indoleglycerol phosphate; N-(5-Phospho-D-ribosyl)anthranilate; 2-Dehydro-3-deoxy-D-arabino-heptonate 7-phosphate; 6-Deoxy-5-ketofructose 1-phosphate; 2-Amino-3,7-dideoxy-D-threo-hept-6-ulosonic acid; L-Homophenylalanine; 2-Oxo-4-phenylbutyric acid; 2-Benzylmalic acid; 3-Benzylmalic acid; (4R,5R)-4,5-Dihydroxycyclohexa-1(6),2-diene-1-carboxylate

The pathway described above: Phenylalanine, tyrosine and tryptophan biosynthesis - Chryseobacterium gallinarum
KEGG pathway cgn00400
Class: Metabolism > Amino acid metabolism

Modules complete in this genome:
Tryptophan biosynthesis, chorismate => tryptophan (M00023)

Related pathways:
Glycolysis / Gluconeogenesis; Pentose phosphate pathway; Ubiquinone and other terpenoid-quinone biosynthesis; Tyrosine metabolism; Phenylalanine metabolism; Benzoate degradation; Tryptophan metabolism; Carbon fixation by Calvin cycle; Folate biosynthesis
